Glycogen biosynthesis in Halobacteroides halobius DSM 5150

Class: Glycan biosynthesis. Proteins placed by automatic annotation (unreviewed entries).

Member: glucose-1-phosphate adenylyltransferase (EC 2.7.7.27). Genes: glgC (Halha_1155, L0K9Q4), glgC (Halha_1154, L0KAH3)
  alpha-D-glucose 1-phosphate + ATP + H(+) = ADP-alpha-D-glucose + diphosphate [RHEA:12120]
Member: starch synthase (EC 2.4.1.21). Genes: glgA (Halha_1142, L0K7T8)
  [(1->4)-alpha-D-glucosyl](n) + ADP-alpha-D-glucose = [(1->4)-alpha-D-glucosyl](n+1) + ADP + H(+) [RHEA:18189]
Other members. Genes: glgB (Halha_1290, L0K885)
